Glycine, serine, alanine, and threonine metabolism in Shimwellia blattae DSM 4481 NBRC 105725
Subsystem of EMBL GEMs Shimwellia blattae DSM 4481 NBRC 105725, a genome-scale metabolic model of Shimwellia blattae DSM 4481 NBRC 105725. It holds 3 reactions and 3 genes.
The model file names no subsystems; reactions are grouped by the subsystem or pathway that their identifiers have in BiGG, VMH, KEGG or MetaCyc, so a group may be only a fragment of its pathway.

1. Glycine C acetyltransferase  irreversible (GLYATi), EC 2.3.1.37
   L-2-Amino-3-oxobutanoate + CoA -> Acetyl-CoA + Glycine  (cytosol)
   Genes: WP_002442606.1

2. L-allo-Threonine Aldolase (THRA2i), EC 4.1.2.5
   L-Allo-threonine -> Acetaldehyde + Glycine  (cytosol)
   Genes: WP_002439498.1 or WP_002441389.1

3. Threonine aldolase (THRAi), EC 4.1.2.5
   L-Threonine -> Acetaldehyde + Glycine  (cytosol)
   Genes: WP_002439498.1 or WP_002441389.1